# Folate biosynthesis - Microbacterium proteolyticum
KEGG pathway mprl00790
Organism: Microbacterium proteolyticum (Prokaryotes > Bacteria > Actinomycetota > Microbacterium)
Derived from the reference map by orthology, which does not show that the pathway is active here.
Only part of this genome's gene assignments is listed here.
Class: Metabolism > Metabolism of cofactors and vitamins

Reactions
- GTP => Formamidopyrimidine nucleoside triphosphate. GTP + H2O <=> Formamidopyrimidine nucleoside triphosphate (R00428, EC 3.5.4.16). Catalysed by GTP cyclohydrolase IA: folE (AB0870_01665).
- Formamidopyrimidine nucleoside triphosphate => 2,5-Diaminopyrimidine nucleoside triphosphate. Formamidopyrimidine nucleoside triphosphate + H2O <=> 2,5-Diaminopyrimidine nucleoside triphosphate + Formate (R05046, EC 3.5.4.16). Catalysed by GTP cyclohydrolase IA: folE.
- 2,5-Diaminopyrimidine nucleoside triphosphate <=> 2,5-Diamino-6-(5'-triphosphoryl-3',4'-trihydroxy-2'-oxopentyl)-amino-4-oxopyrimidine (R05048, EC 3.5.4.16). Catalysed by GTP cyclohydrolase IA: folE.
- 2,5-Diamino-6-(5'-triphosphoryl-3',4'-trihydroxy-2'-oxopentyl)-amino-4-oxopyrimidine => 7,8-Dihydroneopterin 3'-triphosphate. 7,8-Dihydroneopterin 3'-triphosphate + H2O <=> 2,5-Diamino-6-(5'-triphosphoryl-3',4'-trihydroxy-2'-oxopentyl)-amino-4-oxopyrimidine (R04639, EC 3.5.4.16). Catalysed by GTP cyclohydrolase IA: folE.
- 7,8-Dihydroneopterin => 6-(Hydroxymethyl)-7,8-dihydropterin. 7,8-Dihydroneopterin <=> Glycolaldehyde + 6-(Hydroxymethyl)-7,8-dihydropterin (R03504, EC 4.1.2.25). Catalysed by 7,8-dihydroneopterin aldolase/epimerase/oxygenase: folB (AB0870_01675).
- 6-(Hydroxymethyl)-7,8-dihydropterin => 6-Hydroxymethyl-7,8-dihydropterin diphosphate. ATP + 6-(Hydroxymethyl)-7,8-dihydropterin <=> AMP + 6-Hydroxymethyl-7,8-dihydropterin diphosphate (R03503, EC 2.7.6.3). Catalysed by 2-amino-4-hydroxy-6-hydroxymethyldihydropteridine diphosphokinase: folK (AB0870_01680).
- 6-(Hydroxymethyl)-7,8-dihydropterin => Dihydropteroate. 6-(Hydroxymethyl)-7,8-dihydropterin + 4-Aminobenzoate <=> Dihydropteroate + H2O (R03066, EC 2.5.1.15). Catalysed by dihydropteroate synthase: folP (AB0870_01670).
- 6-Hydroxymethyl-7,8-dihydropterin diphosphate => Dihydropteroate. 6-Hydroxymethyl-7,8-dihydropterin diphosphate + 4-Aminobenzoate <=> Diphosphate + Dihydropteroate (R03067, EC 2.5.1.15). Catalysed by dihydropteroate synthase: folP.
- GTP => 2,5-Diamino-6-(5-phospho-D-ribosylamino)pyrimidin-4(3H)-one. GTP + 4 H2O <=> Formate + 2,5-Diamino-6-(5-phospho-D-ribosylamino)pyrimidin-4(3H)-one + 2 Orthophosphate (R00425, EC 3.5.4.25). Catalysed by 3,4-dihydroxy 2-butanone 4-phosphate synthase / GTP cyclohydrolase II: ribA (AB0870_03945).
- GTP => (8S)-3',8-Cyclo-7,8-dihydroguanosine 5'-triphosphate. GTP + S-Adenosyl-L-methionine + Reduced acceptor <=> (8S)-3',8-Cyclo-7,8-dihydroguanosine 5'-triphosphate + 5'-Deoxyadenosine + L-Methionine + Acceptor (R09394, EC 4.1.99.22). Catalysed by GTP 3',8-cyclase: moaA (AB0870_13245).
- (8S)-3',8-Cyclo-7,8-dihydroguanosine 5'-triphosphate => Precursor Z. (8S)-3',8-Cyclo-7,8-dihydroguanosine 5'-triphosphate + H2O <=> Precursor Z + Diphosphate (R11372, EC 4.6.1.17). Catalysed by cyclic pyranopterin monophosphate synthase: moaC (AB0870_13260).
- 7,8-Dihydroneopterin => 7,8-Dihydroxanthopterin. 7,8-Dihydroneopterin + Oxygen <=> 7,8-Dihydroxanthopterin + Formate + Glycolaldehyde (R11037, EC 1.13.11.81). Catalysed by 7,8-dihydroneopterin aldolase/epimerase/oxygenase: folB.
- 7,8-Dihydroneopterin <=> 7,8-Dihydromonapterin (R11073, EC 5.1.99.8). Catalysed by 7,8-dihydroneopterin aldolase/epimerase/oxygenase: folB.
- Chorismate => 4-Amino-4-deoxychorismate. Chorismate + L-Glutamine <=> 4-Amino-4-deoxychorismate + L-Glutamate (R01716, EC 2.6.1.85). Catalysed by para-aminobenzoate synthetase: pabB (AB0870_08780).
